Pathway: Peptidoglycan biosynthesis - Aeromonas media
KEGG pathway amed00550
Organism: Aeromonas media (Prokaryotes > Bacteria > other Gammaproteobacteria > Aeromonas)
The steps and any description are KEGG's general ones. This genome's genes are matched to them by orthology.
Only part of this genome's gene assignments is listed here.
Class: Metabolism > Glycan biosynthesis and metabolism

Peptidoglycan is a macromolecule made of long aminosugar strands cross-linked by short peptides. It forms the cell wall in bacteria surrounding the cytoplasmic membrane. The glycan strands are typically comprised of repeating N-acetylglucosamine (GlcNAc) and N-acetylmuramic acid (MurNAc) disaccharides. Each MurNAc is linked to a peptide of three to five amino acid residues. Disaccharide subunits are first assembled on the cytoplasmic side of the bacterial membrane on a polyisoprenoid anchor (lipid I and II). Polymerization of disaccharide subunits by transglycosylases and cross-linking of glycan strands by transpeptidases occur on the other side of the membrane. Bacterial cell wall biosynthesis inhibitors form a major class of antibiotics.

Reactions:
  UDP-N-acetyl-alpha-D-glucosamine => UDP-N-acetyl-3-(1-carboxyvinyl)-D-glucosamine. Phosphoenolpyruvate + UDP-N-acetyl-alpha-D-glucosamine <=> UDP-N-acetyl-3-(1-carboxyvinyl)-D-glucosamine + Orthophosphate (R00660, EC 2.5.1.7). Catalysed by UDP-N-acetylglucosamine 1-carboxyvinyltransferase: B224_0016.
  UDP-N-acetyl-3-(1-carboxyvinyl)-D-glucosamine => UDP-N-acetylmuramate. UDP-N-acetylmuramate + NAD+ <=> UDP-N-acetyl-3-(1-carboxyvinyl)-D-glucosamine + NADH + H+ (R03191, EC 1.3.1.98). Catalysed by UDP-N-acetylmuramate dehydrogenase: B224_5010.
  UDP-N-acetylmuramate => UDP-N-acetylmuramoyl-L-alanine. ATP + UDP-N-acetylmuramate + L-Alanine <=> ADP + Orthophosphate + UDP-N-acetylmuramoyl-L-alanine (R03193, EC 6.3.2.8). Catalysed by UDP-N-acetylmuramate--alanine ligase: B224_0096.
  UDP-N-acetylmuramoyl-L-alanine => UDP-N-acetylmuramoyl-L-alanyl-D-glutamate. ATP + UDP-N-acetylmuramoyl-L-alanine + D-Glutamate <=> ADP + Orthophosphate + UDP-N-acetylmuramoyl-L-alanyl-D-glutamate (R02783, EC 6.3.2.9). Catalysed by UDP-N-acetylmuramoylalanine--D-glutamate ligase: B224_0091.
  UDP-N-acetylmuramoyl-L-alanyl-gamma-D-glutamyl-L-lysine + D-Alanyl-D-alanine => UDPMurNAc(oyl-L-Ala-D-gamma-Glu-L-Lys-D-Ala-D-Ala). ATP + UDP-N-acetylmuramoyl-L-alanyl-gamma-D-glutamyl-L-lysine + D-Alanyl-D-alanine <=> ADP + Orthophosphate + UDPMurNAc(oyl-L-Ala-D-gamma-Glu-L-Lys-D-Ala-D-Ala) (R04573, EC 6.3.2.10). Catalysed by UDP-N-acetylmuramoyl-tripeptide--D-alanyl-D-alanine ligase: B224_0087.
  UDPMurNAc(oyl-L-Ala-D-gamma-Glu-L-Lys-D-Ala-D-Ala) + di-trans,poly-cis-Undecaprenyl phosphate => MurAc(oyl-L-Ala-D-gamma-Glu-L-Lys-D-Ala-D-Ala)-diphospho-undecaprenol. UDPMurNAc(oyl-L-Ala-D-gamma-Glu-L-Lys-D-Ala-D-Ala) + di-trans,poly-cis-Undecaprenyl phosphate <=> UMP + MurAc(oyl-L-Ala-D-gamma-Glu-L-Lys-D-Ala-D-Ala)-diphospho-undecaprenol (R05629, EC 2.7.8.13). Catalysed by phospho-N-acetylmuramoyl-pentapeptide-transferase: B224_0088.
  MurAc(oyl-L-Ala-D-gamma-Glu-L-Lys-D-Ala-D-Ala)-diphospho-undecaprenol => Undecaprenyl-diphospho-N-acetylmuramoyl-(N-acetylglucosamine)-L-alanyl-gamma-D-glutamyl-L-lysyl-D-alanyl-D-alanine. MurAc(oyl-L-Ala-D-gamma-Glu-L-Lys-D-Ala-D-Ala)-diphospho-undecaprenol + UDP-N-acetyl-alpha-D-glucosamine <=> Undecaprenyl-diphospho-N-acetylmuramoyl-(N-acetylglucosamine)-L-alanyl-gamma-D-glutamyl-L-lysyl-D-alanyl-D-alanine + UDP (R05662, EC 2.4.1.227). Catalysed by UDP-N-acetylglucosamine--N-acetylmuramyl-(pentapeptide) pyrophosphoryl-undecaprenol N-acetylglucosamine transferase: B224_0094.
  UDP-N-acetylmuramoyl-L-alanyl-D-glutamate => UDP-N-acetylmuramoyl-L-alanyl-gamma-D-glutamyl-meso-2,6-diaminopimelate. ATP + UDP-N-acetylmuramoyl-L-alanyl-D-glutamate + meso-2,6-Diaminoheptanedioate <=> ADP + Orthophosphate + UDP-N-acetylmuramoyl-L-alanyl-gamma-D-glutamyl-meso-2,6-diaminopimelate (R02788, EC 6.3.2.13). Catalysed by UDP-N-acetylmuramoyl-L-alanyl-D-glutamate--2,6-diaminopimelate ligase: B224_0086.
  UDP-N-acetylmuramoyl-L-alanyl-gamma-D-glutamyl-meso-2,6-diaminopimelate + D-Alanyl-D-alanine => UDP-N-acetylmuramoyl-L-alanyl-D-glutamyl-6-carboxy-L-lysyl-D-alanyl-D-alanine. ATP + UDP-N-acetylmuramoyl-L-alanyl-gamma-D-glutamyl-meso-2,6-diaminopimelate + D-Alanyl-D-alanine <=> ADP + Orthophosphate + UDP-N-acetylmuramoyl-L-alanyl-D-glutamyl-6-carboxy-L-lysyl-D-alanyl-D-alanine (R04617, EC 6.3.2.10). Catalysed by UDP-N-acetylmuramoyl-tripeptide--D-alanyl-D-alanine ligase: B224_0087.
  UDP-N-acetylmuramoyl-L-alanyl-D-glutamyl-6-carboxy-L-lysyl-D-alanyl-D-alanine + di-trans,poly-cis-Undecaprenyl phosphate => Undecaprenyl-diphospho-N-acetylmuramoyl-L-alanyl-D-glutamyl-meso-2,6-diaminopimeloyl-D-alanyl-D-alanine. UDP-N-acetylmuramoyl-L-alanyl-D-glutamyl-6-carboxy-L-lysyl-D-alanyl-D-alanine + di-trans,poly-cis-Undecaprenyl phosphate <=> UMP + Undecaprenyl-diphospho-N-acetylmuramoyl-L-alanyl-D-glutamyl-meso-2,6-diaminopimeloyl-D-alanyl-D-alanine (R05630, EC 2.7.8.13). Catalysed by phospho-N-acetylmuramoyl-pentapeptide-transferase: B224_0088.
  Undecaprenyl-diphospho-N-acetylmuramoyl-L-alanyl-D-glutamyl-meso-2,6-diaminopimeloyl-D-alanyl-D-alanine => Undecaprenyl-diphospho-N-acetylmuramoyl-(N-acetylglucosamine)-L-alanyl-D-glutamyl-meso-2,6-diaminopimeloyl-D-alanyl-D-alanine. Undecaprenyl-diphospho-N-acetylmuramoyl-L-alanyl-D-glutamyl-meso-2,6-diaminopimeloyl-D-alanyl-D-alanine + UDP-N-acetyl-alpha-D-glucosamine <=> Undecaprenyl-diphospho-N-acetylmuramoyl-(N-acetylglucosamine)-L-alanyl-D-glutamyl-meso-2,6-diaminopimeloyl-D-alanyl-D-alanine + UDP (R05032, EC 2.4.1.227). Catalysed by UDP-N-acetylglucosamine--N-acetylmuramyl-(pentapeptide) pyrophosphoryl-undecaprenol N-acetylglucosamine transferase: B224_0094.
  UDP-N-acetyl-3-(1-carboxyvinyl)-D-glucosamine => UDP-N-acetylmuramate. UDP-N-acetylmuramate + NADP+ <=> UDP-N-acetyl-3-(1-carboxyvinyl)-D-glucosamine + NADPH + H+ (R03192, EC 1.3.1.98). Catalysed by UDP-N-acetylmuramate dehydrogenase: B224_5010.
  D-Alanine <=> D-Alanyl-D-alanine. ATP + 2 D-Alanine <=> ADP + Orthophosphate + D-Alanyl-D-alanine (R01150, EC 6.3.2.4). Catalysed by D-alanine-D-alanine ligase: B224_2456.
  trans,trans-Farnesyl diphosphate => di-trans,poly-cis-Undecaprenyl diphosphate. trans,trans-Farnesyl diphosphate + 8 Isopentenyl diphosphate <=> di-trans,poly-cis-Undecaprenyl diphosphate + 8 Diphosphate (R06447, EC 2.5.1.31). Catalysed by undecaprenyl diphosphate synthase: B224_4060.
  di-trans,poly-cis-Undecaprenyl diphosphate => di-trans,poly-cis-Undecaprenyl phosphate. di-trans,poly-cis-Undecaprenyl diphosphate + H2O <=> di-trans,poly-cis-Undecaprenyl phosphate + Orthophosphate (R05627, EC 3.6.1.27). Catalysed by undecaprenyl-diphosphatase: B224_5103; undecaprenyl-diphosphatase: B224_4459.

Other genes on the map:
  B224_0083: cell division protein FtsI (penicillin-binding protein 3) [K03587; EC 3.4.16.4]
  B224_0093: peptidoglycan glycosyltransferase [K03588; EC 2.4.99.28]
  B224_2125: peptidoglycan glycosyltransferase [K03814; EC 2.4.99.28]
  B224_0501: penicillin-binding protein 1B [K05365; EC 2.4.99.28, 3.4.16.4]
  B224_0905: penicillin-binding protein 1A [K05366; EC 2.4.99.28, 3.4.16.4]
  B224_1422: penicillin-binding protein 1C [K05367; EC 2.4.99.28]
  B224_0989: penicillin-binding protein 2 [K05515; EC 3.4.16.4]
  B224_0991: peptidoglycan glycosyltransferase [K05837; EC 2.4.99.28]
  B224_0994: serine-type D-Ala-D-Ala carboxypeptidase (penicillin-binding protein 5/6) [K07258; EC 3.4.16.4]
  B224_1473: serine-type D-Ala-D-Ala carboxypeptidase/endopeptidase (penicillin-binding protein 4) [K07259; EC 3.4.16.4, 3.4.21.-]
